Tropane, piperidine and pyridine alkaloid biosynthesis - Solanum dulcamara (climbing nightshade)
KEGG pathway sdul00960
Organism: Solanum dulcamara (climbing nightshade) (Eukaryotes > Plants > Eudicots > Nightshade family)
The steps and any description are KEGG's general ones. This genome's genes are matched to them by orthology.
Class: Metabolism > Biosynthesis of other secondary metabolites

[Reactions]
- Cadaverine => 5-Aminopentanal. Cadaverine + H2O + Oxygen <=> 5-Aminopentanal + Ammonia + Hydrogen peroxide (R06740, EC 1.4.3.21). Catalysed by primary-amine oxidase: 129901437, 129888980, 129889907, 129880384, 129895277.
- Phenyllactate => Phenyllactylglucose. Phenyllactate + UDP-glucose <=> Phenyllactylglucose + UDP (R12916, EC 2.4.1.399). Catalysed by phenyllactate glucosyltransferase: 129888968.
- L-Phenylalanine <=> Phenylpyruvate. L-Phenylalanine + 2-Oxoglutarate <=> Phenylpyruvate + L-Glutamate (R00694, EC 2.6.1.1, 2.6.1.5, 2.6.1.9). Catalysed by aspartate aminotransferase, chloroplastic: 129889088; tyrosine aminotransferase: 129876270, 129889761, 129877595, 129892011, 129892349, 129882273; histidinol-phosphate aminotransferase: 129871208; aspartate aminotransferase, cytoplasmic: 129889434, 129893470; aspartate aminotransferase, mitochondrial: 129877767, 129892425; bifunctional aspartate aminotransferase and glutamate/aspartate-prephenate aminotransferase: 129902433.
- Putrescine => N-Methylputrescine. S-Adenosyl-L-methionine + Putrescine <=> S-Adenosyl-L-homocysteine + N-Methylputrescine (R01153, EC 2.1.1.53). Catalysed by putrescine N-methyltransferase: 129899312, 129890399.
- N-Methylputrescine => 1-Methylpyrrolinium. N-Methylputrescine + Oxygen + H+ <=> 1-Methylpyrrolinium + Hydrogen peroxide + Ammonia (R04027, EC 1.4.3.21). Catalysed by primary-amine oxidase: 129901437, 129888980, 129889907, 129880384, 129895277.
- Nicotine <=> Nornicotine (R06738). Catalysed by nicotine N-demethylase: 129871453, 129884111.
- Hygrine => Tropinone. 4-(1-Methyl-2-pyrrolidinyl)-3-oxobutanoate <=> Tropinone (R06733). Catalysed by ecgonone synthase: 129876576, 129877096.
- Tropinone => Tropine. Tropine + NADP+ <=> Tropinone + NADPH + H+ (R02832, EC 1.1.1.206). Catalysed by tropinone reductase I: 129876412, 129876770, 129900842, 129900844, 129901169, 129902562, 129877643, 129881488, 129894692, 129882278, 129882279, 129896334.
- Tropinone => Pseudotropine. Tropinone + NADPH + H+ <=> Pseudotropine + NADP+ (R06734, EC 1.1.1.236). Catalysed by tropinone reductase II: 129871211.
- Malonyl-CoA => 3-Oxoglutarate. 2 Malonyl-CoA + H2O <=> 3-Oxoglutarate + 2 CoA + CO2 (R13516, EC 2.3.1.333). Catalysed by 3-oxoglutarate synthase: 129877996.
- 4-(1-Methyl-2-pyrrolidinyl)-3-oxobutanoate => Ecgonone. 4-(1-Methyl-2-pyrrolidinyl)-3-oxobutanoate + [Reduced NADPH---hemoprotein reductase] + Oxygen <=> Ecgonone + [Oxidized NADPH---hemoprotein reductase] + 2 H2O (R13546, EC 1.14.14.194). Catalysed by ecgonone synthase: 129876576, 129877096.

[Other genes on the map]
- 129890190: chalcone synthase J-like [K00660; EC 2.3.1.74]
- 129880948: chalcone synthase 2 [K00660; EC 2.3.1.74]
- 129895391: chalcone synthase J-like [K00660; EC 2.3.1.74]
- 129882865: chalcone synthase J-like [K00660; EC 2.3.1.74]
- 129883237: chalcone synthase 1B [K00660; EC 2.3.1.74]
